Galactose metabolism in Raineya orbicola

Class: Carbohydrate metabolism. Proteins placed by automatic annotation (unreviewed entries).

Member: UDP-glucose 4-epimerase (EC 5.1.3.2). Genes: Rain11_2145 (A0A2N3IAC9)
  UDP-alpha-D-glucose = UDP-alpha-D-galactose [RHEA:22168]
